MapMan bin: Protein modification > phosphorylation > TKL protein kinase superfamily > receptor-like protein kinase (RLCK-X)
Species: Fragaria vesca
Database: MapMan bin assignment (PLAZA 5.0)
Identifier: 18.4.1.40
Parent bin: Protein modification > phosphorylation > TKL protein kinase superfamily

Genes assigned to this bin (1):
- FvH4_2g28240
